Carbohydrate-active enzymes of one genome, by CAZy family (locus or protein name [GenBank protein]).
Glycoside Hydrolases (GH) in 12 proteins; GlycosylTransferases (GT) in 19 proteins; Carbohydrate Esterases (CE) in 4 proteins; Carbohydrate-Binding Modules (CBM) in 7 proteins

GH3 (1): K144313037_19330 [BDR70521.1]
GH23 (2): K144313037_19220 [BDR70510.1]; K144313037_21600 [BDR70748.1]
GH73 (3): K144313037_00640 [BDR68652.1]; K144313037_09750 [BDR69563.1]; K144313037_02680 [BDR68856.1]
GH113 (1): K144313037_06520 [BDR69240.1]
GH190 (1): K144313037_21110 [BDR70699.1]
GHnc (1): K144313037_11500 [BDR69738.1]
GT2 (4): K144313037_11080 [BDR69696.1]; K144313037_20280 [BDR70616.1]; K144313037_06500 [BDR69238.1]; K144313037_09020 [BDR69490.1]
GT4 (5): K144313037_00980 [BDR68686.1]; K144313037_01020 [BDR68690.1]; K144313037_20320 [BDR70620.1]; K144313037_20260 [BDR70614.1]; K144313037_20360 [BDR70624.1]
GT26 (1): K144313037_20220 (TagA) [BDR70610.1]
GT28 (2): K144313037_15550 (MurG) [BDR70143.1]; K144313037_01220 [BDR68710.1]
GT51 (1): K144313037_20120 (PbpA) [BDR70600.1]
GT84+GH189+GH94 (1): K144313037_22150 [BDR70803.1]
GT119 (3): K144313037_18910 (MrdB) [BDR70479.1]; K144313037_22670 [BDR70855.1]; K144313037_14410 (FtsW) [BDR70029.1]
GT121 (1): K144313037_20270 (WzY) [BDR70615.1]
GTnc (1): K144313037_15180 [BDR70106.1]
CE4 (4): K144313037_20210 (PdaA) [BDR70609.1]; K144313037_03580 [BDR68946.1]; K144313037_05690 [BDR69157.1]; K144313037_20650 [BDR70653.1]
CBM50 (5): K144313037_01130 [BDR68701.1]; K144313037_18140 (CpdC) [BDR70402.1]; K144313037_21130 [BDR70701.1]; K144313037_18170 [BDR70405.1]; K144313037_04140 [BDR69002.1]
CBM50+CBM50+GH18 (1): K144313037_09560 [BDR69544.1]
CBM54 (1): K144313037_03400 [BDR68928.1]

The entry described above is Clostridium tetani KHSU-144313-037.